One subsystem of AGORA2 Shigella sonnei FDAARGOS 128, a genome-scale metabolic model of Shigella sonnei FDAARGOS 128, version 2.01: 23 reactions and 18 genes.

reaction | equation | compartment | EC | gene rule | PMID
Carbamoyl-Phosphate Synthase (Glutamine-Hydrolysing) | 2 ATP + L-glutamine + H2O + Bicarbonate → 2 ADP + Carbamoyl phosphate + L-glutamate + 2 H+ + phosphate | cytosol | 6.3.5.5 | Shigella_sonnei_FDAARGOS_128__.RAST.CDS.3815 and Shigella_sonnei_FDAARGOS_128__.RAST.CDS.3816 | -
aspartate carbamoyltransferase | L-aspartate + Carbamoyl phosphate → N-Carbamoyl-L-aspartate + H+ + phosphate | cytosol | 2.1.3.2 | Shigella_sonnei_FDAARGOS_128__.RAST.CDS.3988 or Shigella_sonnei_FDAARGOS_128__.RAST.CDS.3989 | -
Dihydroorotase | (S)-dihydroorotate + H2O ⇌ N-Carbamoyl-L-aspartate + H+ | cytosol | 3.5.2.3 | Shigella_sonnei_FDAARGOS_128__.RAST.CDS.2689 | -
CTP Synthase (Glutamine) | ATP + L-glutamine + H2O + UTP → ADP + CTP + L-glutamate + 2 H+ + phosphate | cytosol | 6.3.4.2 | Shigella_sonnei_FDAARGOS_128__.RAST.CDS.541 | -
dihydoorotic acid dehydrogenase (quinone8) | (S)-dihydroorotate + Ubiquinone-8 → Orotate + Ubiquinol-8 | cytosol | 1.3.5.2 | Shigella_sonnei_FDAARGOS_128__.RAST.CDS.2840 | -
Orotidine-5-phosphate pyrophosphate phosphoribosyltransferase | Orotate + 5-Phospho-alpha-D-ribose 1-diphosphate → Orotidine 5-phosphate + Diphosphate | cytosol | 2.4.2.10 | Shigella_sonnei_FDAARGOS_128__.RAST.CDS.4718 | -
Orotidine-5-Phosphate Decarboxylase | H+ + Orotidine 5-phosphate → CO2 + UMP | cytosol | 4.1.1.23 | Shigella_sonnei_FDAARGOS_128__.RAST.CDS.1728 | -
dihydroorotic acid (menaquinone-8) | (S)-dihydroorotate + Menaquinone 8 → Menaquinol 8 + Orotate | cytosol | 1.3.5.2 | Shigella_sonnei_FDAARGOS_128__.RAST.CDS.2840 | -
Uridine Kinase (ATP:Uridine) | ATP + Uridine → ADP + H+ + UMP | cytosol | 2.7.1.213, 2.7.1.48 | Shigella_sonnei_FDAARGOS_128__.RAST.CDS.1434 | -
cytidine kinase (dCTP:Cytidine) | Cytidine + dCTP → CMP + dCDP + H+ | cytosol | 2.7.1.48 | Shigella_sonnei_FDAARGOS_128__.RAST.CDS.1434 | -
cytidine kinase (dUTP:Cytidine) | Cytidine + dUTP → CMP + dUDP + H+ | cytosol | 2.7.1.48 | Shigella_sonnei_FDAARGOS_128__.RAST.CDS.1434 | -
cytidine kinase (dATP:Cytidine) | Cytidine + dATP → CMP + dADP + H+ | cytosol | 2.7.1.48 | Shigella_sonnei_FDAARGOS_128__.RAST.CDS.1434 | -
cytidine kinase (dGTP:Cytidine) | Cytidine + dGTP → CMP + dGDP + H+ | cytosol | 2.7.1.48 | Shigella_sonnei_FDAARGOS_128__.RAST.CDS.1434 | -
cytidine kinase (dTTP:Cytidine) | Cytidine + dTTP → CMP + dTDP + H+ | cytosol | 2.7.1.48 | Shigella_sonnei_FDAARGOS_128__.RAST.CDS.1434 | -
uridine kinase (GTP:Uridine) | GTP + Uridine → GDP + H+ + UMP | cytosol | 2.7.1.48 | Shigella_sonnei_FDAARGOS_128__.RAST.CDS.1434 | -
uridine kinase (ITP:Uridine) | ITP(3-) + Uridine → H+ + IDP(3-) + UMP | cytosol | 2.7.1.48 | Shigella_sonnei_FDAARGOS_128__.RAST.CDS.1434 | -
uridine kinase (UTP:Uridine) | Uridine + UTP → H+ + UDP + UMP | cytosol | 2.7.1.48 | Shigella_sonnei_FDAARGOS_128__.RAST.CDS.1434 | -
uridine kinase (dCTP:Uridine) | dCTP + Uridine → dCDP + H+ + UMP | cytosol | 2.7.1.48 | Shigella_sonnei_FDAARGOS_128__.RAST.CDS.1434 | -
uridine kinase (dUTP:Uridine) | dUTP + Uridine → dUDP + H+ + UMP | cytosol | 2.7.1.48 | Shigella_sonnei_FDAARGOS_128__.RAST.CDS.1434 | -
uridine kinase (dATP:Uridine) | dATP + Uridine → dADP + H+ + UMP | cytosol | 2.7.1.48 | Shigella_sonnei_FDAARGOS_128__.RAST.CDS.1434 | -
uridine kinase (dGTP:Uridine) | dGTP + Uridine → dGDP + H+ + UMP | cytosol | 2.7.1.48 | Shigella_sonnei_FDAARGOS_128__.RAST.CDS.1434 | -
uridine kinase (dTTP:Uridine) | dTTP + Uridine → dTDP + H+ + UMP | cytosol | 2.7.1.48 | Shigella_sonnei_FDAARGOS_128__.RAST.CDS.1434 | -
yUMP synthetase | alpha-D-Ribose 5-phosphate + uracil ⇌ H2O + Pseudouridine 5-phosphate | cytosol | 4.2.1.70 | (Shigella_sonnei_FDAARGOS_128__.RAST.CDS.1152 and Shigella_sonnei_FDAARGOS_128__.RAST.CDS.127) or (Shigella_sonnei_FDAARGOS_128__.RAST.CDS.2617 and Shigella_sonnei_FDAARGOS_128__.RAST.CDS.1711 and Shigella_sonnei_FDAARGOS_128__.RAST.CDS.1303 and Shigella_sonnei_FDAARGOS_128__.RAST.CDS.3787 and Shigella_sonnei_FDAARGOS_128__.RAST.CDS.769 and Shigella_sonnei_FDAARGOS_128__.RAST.CDS.2665) | -

Subsystem: Pyrimidine synthesis